Organism: Pseudomyxococcus hansupus. Proteins placed by automatic annotation (unreviewed entries).

Sub-pathway: malonyl-CoA from acetyl-CoA
Step 1 of 1: biotin carboxylase (EC 6.3.4.14). Genes: A176_001142 (A0A0H4WS92)
  N(6)-biotinyl-L-lysyl-[protein] + hydrogencarbonate + ATP = N(6)-carboxybiotinyl-L-lysyl-[protein] + ADP + phosphate + H(+) [RHEA:13501]
Step 1 of 1: acetyl-CoA carboxytransferase (EC 2.1.3.15). Genes: accA (A176_002869, A0A0H4XD59), accD (A176_004324, A0A0H4XGP5)
  N(6)-carboxybiotinyl-L-lysyl-[protein] + acetyl-CoA = N(6)-biotinyl-L-lysyl-[protein] + malonyl-CoA [RHEA:54728]

Pathway: malonyl-CoA biosynthesis (lipid metabolism) in Pseudomyxococcus hansupus.
